Reactions with no subsystem in Oribacterium sp. NK2B42
Subsystem of Oribacterium_sp._NK2B42_[OrispNK2B42_FD]-draft (thh32/MiMiC2), a genome-scale metabolic model of Oribacterium sp. NK2B42. It holds 120 reactions and 50 genes.

- Phosphoenolpyruvate [cytosol] + TRHL [extracellular space] => Pyruvate [cytosol] + Trehalose 6-phosphate [cytosol]. trehalose transport via PEP:Pyr PTS, encoded by scaffold00009_16418_14589.
- H2O [cytosol] + ATP [cytosol] + L-Glutamate [extracellular space] => Phosphate [cytosol] + H+ [cytosol] + ADP [cytosol] + L-Glutamate [cytosol]. ATP phosphohydrolase (polar-amino-acid-importing) (EC 3.6.3.21), encoded by scaffold00006_56313_57041.
- 24.3315 H2O + 30.2005 ATP + 0.00206377 NAD + 0.36112 L-Glutamate + 9.38079e-05 NADH + 0.36112 L-Glutamine + 0.000938079 AMP + 9.38079e-05 Acetyl-CoA + 4.69039e-05 CoA + 9.38079e-05 NADP + 0.000375231 NADPH + 0.299894 L-Serine + 0.205221 L-Aspartate + 0.370191 L-Alanine + 0.236855 GTP + 0.447857 L-Lysine + 0.205221 L-Asparagine + 0.15872 UTP + 0.146995 CTP + 0.157033 L-Methionine + 0.0753987 L-Tryptophan + 0.24377 L-Phenylalanine + 0.153632 L-Tyrosine + 0.0788002 L-Cysteine + 9.38079e-05 Tetrahydrofolate + 0.566341 Glycine + 0.25851 L-Threonine + 0.26758 L-Arginine + 0.039251 dATP + 0.113382 L-Histidine + 0.425748 L-Valine + 4.69039e-05 Succinyl-CoA + 0.0254954 dGTP + 0.480738 L-Leucine + 0.0245777 Putrescine + 0.374159 L-Isoleucine + 0.222795 L-Proline + 0.00120667 Glycogen + 0.0254954 dCTP + 0.039251 TTP + 0.000750463 Coenzyme F420-2 + 0.0193244 CoM + 0.000469039 HTP + 0.00187616 Factor F430 + 0.00440897 Homospermidine + 2.3452e-05 coenzyme F390 (adenosine) + 2.3452e-05 coenzyme F390 (guanosine) + 0.0221387 tetrahydrosarcinapterin + 0.00440897 Coalpha-[alpha-(5-hydroxybenzimidazolyl)]-Cobeta-adenosylcobamide + 0.00244823 2-O-(3’-hydroxy)phytanyl-3-O-phytanyl-sn-glycero-l-phosphoethanolamine + 0.0091582 2-O-(3’-hydroxy)phytanyl-3-O-phytanyl-sn-glycerol-1-phospho-3’’-sn-glycerol + 0.0122412 2-O-(3'-hydroxyl)phytanyl-3-O-phytanyl-sn-glycero-1-phospho-myo-inositol + 0.0104277 2-O-(3’-hydroxy)phytanyl-3-O-phytanyl-sn-glycero-l-phosphoserine + 0.000634726 2,3-O-phytanyl-sn-glycero-1-phosphoethanolamine + 0.000634726 2,3-di-O-phytanyl-sn-glycerol-1-phospho-3’-sn-glycerol + 0.00244823 2,3-O-phytanyl-sn-glycero-1-phospho-myo-inositol + 0.00117878 2,3-O-phytanyl-sn-glycero-1-phosphoserine + 0.0146894 glucosaminyl archaetidyl-myo-inositol => 0.868838 PPi + 30 Phosphate + 30 H+ + 29.9981 ADP + Biomass in the cytosol. Archaeal biomass reaction, no gene assigned.
- H2O [cytosol] + ATP [cytosol] + L-Aspartate [extracellular space] => Phosphate [cytosol] + H+ [cytosol] + ADP [cytosol] + L-Aspartate [cytosol]. ATP phosphohydrolase (polar-amino-acid-importing) (EC 3.6.3.21), encoded by scaffold00006_56313_57041.
- H2O [cytosol] + ATP [cytosol] + Sulfate [extracellular space] => Phosphate [cytosol] + H+ [cytosol] + ADP [cytosol] + Sulfate [cytosol]. sulfate-transporting ATPase (EC 3.6.3.25), encoded by scaffold00018_30821_29763.
- H2O [cytosol] + ATP [cytosol] + L-Arginine [extracellular space] => Phosphate [cytosol] + H+ [cytosol] + ADP [cytosol] + L-Arginine [cytosol]. ATP phosphohydrolase (polar-amino-acid-importing) (EC 3.6.3.21, 3.A.1.3.-), encoded by scaffold00006_56313_57041.
- H2O [cytosol] + ATP [cytosol] + L-Glutamine [extracellular space] => Phosphate [cytosol] + H+ [cytosol] + ADP [cytosol] + L-Glutamine [cytosol]. ATP phosphohydrolase (polar-amino-acid-importing) (EC 3.6.3.21, 7.4.2.1), encoded by scaffold00006_56313_57041.
- H2O [cytosol] + ATP [cytosol] + Ornithine [extracellular space] => Phosphate [cytosol] + H+ [cytosol] + ADP [cytosol] + Ornithine [cytosol]. ornithine transport via ABC system (EC 3.6.3.21), encoded by scaffold00006_56313_57041.
- H2O [cytosol] + ATP [cytosol] + Glycerol-3-phosphate [extracellular space] => Phosphate [cytosol] + H+ [cytosol] + ADP [cytosol] + Glycerol-3-phosphate [cytosol]. ATP phosphohydrolase (glycerol-3-phosphate-importing) (EC 3.6.3.20, 7.6.2.j), encoded by scaffold00004_49331_50434.
- H2O [cytosol] + ATP [cytosol] + L-Leucine [extracellular space] => Phosphate [cytosol] + H+ [cytosol] + ADP [cytosol] + L-Leucine [cytosol]. nonpolar-amino-acid-transporting ATPase (EC 3.6.3.22), encoded by scaffold00005_24739_25482 or scaffold00007_68040_68744.
- H2O [cytosol] + ATP [cytosol] + Galactose [extracellular space] => Phosphate [cytosol] + H+ [cytosol] + ADP [cytosol] + Galactose [cytosol]. D-galactose transport via ABC system, encoded by scaffold00003_107430_105934 or scaffold00006_143267_144757.
- H2O [cytosol] + ATP [cytosol] + Putrescine [extracellular space] => Phosphate [cytosol] + H+ [cytosol] + ADP [cytosol] + Putrescine [cytosol]. putrescine transport via ABC system (EC 3.6.3.31), encoded by scaffold00018_30809_29745 or scaffold00018_27822_26830.
- H2O [cytosol] + ATP [cytosol] + L-Histidine [extracellular space] => Phosphate [cytosol] + H+ [cytosol] + ADP [cytosol] + L-Histidine [cytosol]. ATP phosphohydrolase (polar-amino-acid-importing) (EC 3.6.3.21), encoded by scaffold00006_56313_57041.
- H2O [cytosol] + ATP [cytosol] + Xylose [extracellular space] => Phosphate [cytosol] + H+ [cytosol] + ADP [cytosol] + Xylose [cytosol]. D-xylose transport via ABC system, encoded by scaffold00022_26580_27722 or scaffold00028_28263_26785.
- H2O [cytosol] + ATP [cytosol] + L-Valine [extracellular space] => Phosphate [cytosol] + H+ [cytosol] + ADP [cytosol] + L-Valine [cytosol]. nonpolar-amino-acid-transporting ATPase (EC 3.6.3.22), encoded by scaffold00005_24739_25482 or scaffold00007_68040_68744.
- H2O [cytosol] + ATP [cytosol] + L-Threonine [extracellular space] => Phosphate [cytosol] + H+ [cytosol] + ADP [cytosol] + L-Threonine [cytosol]. ATP phosphohydrolase (polar-amino-acid-importing) (EC 3.6.3.21), encoded by scaffold00005_24739_25482 or scaffold00007_68040_68744.
- H2O [cytosol] + ATP [cytosol] + L-Arabinose [extracellular space] => Phosphate [cytosol] + H+ [cytosol] + ADP [cytosol] + L-Arabinose [cytosol]. L-arabinose transport via ABC system, encoded by scaffold00028_28281_26803.
- H2O [cytosol] + ATP [cytosol] + Spermidine [extracellular space] => Phosphate [cytosol] + H+ [cytosol] + ADP [cytosol] + Spermidine [cytosol]. spermidine transport via ABC system (EC 3.6.3.31), encoded by scaffold00018_30821_29763 or scaffold00018_27822_26830.
- H2O [cytosol] + ATP [cytosol] + L-Isoleucine [extracellular space] => Phosphate [cytosol] + H+ [cytosol] + ADP [cytosol] + L-Isoleucine [cytosol]. nonpolar-amino-acid-transporting ATPase (EC 3.6.3.22), encoded by scaffold00005_24739_25482 or scaffold00007_68040_68744.
- H2O [cytosol] + ATP [cytosol] + D-Methionine [extracellular space] => Phosphate [cytosol] + H+ [cytosol] + ADP [cytosol] + D-Methionine [cytosol]. D-methionine transport via ABC system (EC 7.4.2.j), encoded by scaffold00008_28116_27121.
- H+ [extracellular space] + Uracil [extracellular space] <=> H+ [cytosol] + Uracil [cytosol]. Uracil permease (EC 2.A.40.-.-), encoded by scaffold00020_5453_4215.
- H+ [extracellular space] + Uracil [periplasm] <=> H+ [cytosol] + Uracil [cytosol]. transport of uracil [extraorganism-cytosol](secondary symport), encoded by scaffold00020_5453_4215.
- H+ [extracellular space] + Cytidine [extracellular space] <=> H+ [cytosol] + Cytidine [cytosol]. Transport of cytidine, extracellular, encoded by scaffold00006_143258_144754.
- Cytidine [extracellular space] + Na+ [extracellular space] <=> Cytidine [cytosol] + Na+ [cytosol]. cytidine transport in via sodium symport, encoded by scaffold00006_143258_144754.
- Phosphate [extracellular space] + 2 Na+ [extracellular space] <=> Phosphate [cytosol] + 2 Na+ [cytosol]. phosphate Na+ symporter, no gene assigned.
- 3 H+ [extracellular space] + Citrate [extracellular space] <=> 3 H+ [cytosol] + Citrate [cytosol]. Transport of citrate, extracellular (EC 2.A.1.6.-), encoded by scaffold00012_11577_13073 or scaffold00027_30889_29597 or scaffold00037_15685_16815.
- H+ [extracellular space] + Citrate [periplasm] <=> H+ [cytosol] + Citrate [cytosol]. transport of citrate [extraorganism-cytosol](secondary symport), encoded by scaffold00012_11577_13073 or scaffold00027_30889_29597 or scaffold00037_15685_16815.
- Na+ [extracellular space] + L-Alanine [extracellular space] <=> L-Alanine [cytosol] + Na+ [cytosol]. Alanine-Sodium symporter, encoded by scaffold00028_22465_21134.
- H+ [extracellular space] + L-Alanine [extracellular space] <=> H+ [cytosol] + L-Alanine [cytosol]. L-alanine transport in via proton symport, encoded by scaffold00028_22465_21134.
- H2O [cytosol] + ATP [cytosol] + L-Methionine [extracellular space] => Phosphate [cytosol] + H+ [cytosol] + ADP [cytosol] + L-Methionine [cytosol]. nonpolar-amino-acid-transporting ATPase (EC 3.6.3.22), encoded by scaffold00008_28116_27121.
- Na+ [extracellular space] + L-Proline [extracellular space] <=> Na+ [cytosol] + L-Proline [cytosol]. Na+/Proline-L symporter, encoded by scaffold00052_1943_495.
- H+ [extracellular space] + L-Proline [extracellular space] <=> H+ [cytosol] + L-Proline [cytosol]. L-proline transport in via proton symport, encoded by scaffold00052_1943_495.
- H+ [extracellular space] + L-Proline [periplasm] <=> H+ [cytosol] + L-Proline [cytosol]. transport of l-proline [extraorganism-cytosol](secondary symport), encoded by scaffold00052_1943_495.
- Phosphoenolpyruvate [cytosol] + D-Glucose [extracellular space] => Pyruvate [cytosol] + D-glucose-6-phosphate [cytosol]. D-glucose transport via PEP:Pyr PTS, encoded by scaffold00009_16418_14589.
- Phosphate [extracellular space] + 2 H+ [extracellular space] <=> Phosphate [cytosol] + 2 H+ [cytosol]. Inorganic phosphate transporter (EC 2.A.20.-.-), no gene assigned.
- Phosphoenolpyruvate [cytosol] + CELB [extracellular space] => Pyruvate [cytosol] + cellobiose 6-phoshate [cytosol]. cellobiose transport via PEP:Pyr PTS, encoded by scaffold00027_18028_16616.
- H+ [extracellular space] + CMP [extracellular space] <=> H+ [cytosol] + CMP [cytosol]. CMP transport in/out via proton symport, encoded by scaffold00020_5489_4365.
- H2O [cytosol] + ATP [cytosol] + Fe2+ [extracellular space] => Phosphate [cytosol] + H+ [cytosol] + ADP [cytosol] + Fe2+ [cytosol]. iron (II) transport via ABC system, encoded by scaffold00004_23880_25157.
- Phosphoenolpyruvate [cytosol] + D-Fructose [extracellular space] => Pyruvate [cytosol] + D-fructose-1-phosphate [cytosol]. D-fructose transport via PEP:Pyr PTS, no gene assigned.
- H+ [extracellular space] + GLCN [extracellular space] <=> H+ [cytosol] + GLCN [cytosol]. D-gluconate transport via proton symport, reversible, encoded by scaffold00054_14561_13314.
- H+ [extracellular space] + L-Inositol [extracellular space] <=> H+ [cytosol] + L-Inositol [cytosol]. Myo-inositol transporter 1, encoded by scaffold00028_28263_26788.
- Na+ [extracellular space] + L-Inositol [extracellular space] <=> Na+ [cytosol] + L-Inositol [cytosol]. Na+/myo-inositol symporter (periplasm), encoded by scaffold00028_28263_26788.
- H+ [cytosol] + K+ [extracellular space] <=> H+ [extracellular space] + K+ [cytosol]. potassium irreversible transport via proton symporter (EC 2.A.37.-.-), encoded by scaffold00007_122726_121293 or scaffold00007_124104_122770.
- Phosphoenolpyruvate [cytosol] + Maltose [extracellular space] => Pyruvate [cytosol] + maltose-6-phosphate [cytosol]. maltose transport via PEP:Pyr PTS, encoded by scaffold00009_16418_14589.
- H2O [cytosol] + ATP [cytosol] + Na+ [cytosol] => Phosphate [cytosol] + H+ [cytosol] + ADP [cytosol] + Na+ [extracellular space]. Na(+)-transporting ATPase (EC 3.6.3.7, 7.2.2.1, 7.2.2.3), encoded by scaffold00003_151752_150379 or scaffold00003_154288_152804 or scaffold00004_30923_32452 or scaffold00004_32566_33843.
- Phosphoenolpyruvate [cytosol] + Salicin [extracellular space] => Pyruvate [cytosol] + Salicin-6P [cytosol]. salicin transport via PEP:Pyr PTS, encoded by scaffold00027_18028_16616.
- Phosphoenolpyruvate [cytosol] + Sucrose [extracellular space] => Pyruvate [cytosol] + 6-Phosphosucrose [cytosol]. sucrose transport via PEP:Pyr PTS, encoded by scaffold00009_16418_15144.
- H+ [extracellular space] + UMP [extracellular space] <=> H+ [cytosol] + UMP [cytosol]. UMP transport in via proton symport, encoded by scaffold00020_5489_4365.
- H2O [cytosol] + ATP [cytosol] + L-Asparagine [extracellular space] => Phosphate [cytosol] + H+ [cytosol] + ADP [cytosol] + L-Asparagine [cytosol]. L-asparagine transport via ABC system (periplasm) (EC 3.6.3.21), encoded by scaffold00006_56313_57041.
- H+ [cytosol] + 2 Cl- [extracellular space] <=> H+ [extracellular space] + 2 Cl- [cytosol]. Chloride/proton antiport, no gene assigned.
- Phosphoenolpyruvate [cytosol] + D-Fructose [extracellular space] => Pyruvate [cytosol] + D-fructose-6-phosphate [cytosol]. Fructose transport via PEP:Pyr PTS (f6p generating) (periplasm), no gene assigned.
- H2O [cytosol] + ATP [cytosol] + Hg2+ [cytosol] => Phosphate [cytosol] + H+ [cytosol] + ADP [cytosol] + Hg2+ [extracellular space]. Mercury (Hg+2) ABC transporter (periplasm), encoded by scaffold00018_38495_36309.
- H+ [extracellular space] + L-Idonate [extracellular space] <=> H+ [cytosol] + L-Idonate [cytosol]. L-idonate transport via proton symport, reversible (periplasm) (EC 3.6.3.-), encoded by scaffold00054_14561_13314.
- 2 H+ [cytosol] + Mg [extracellular space] <=> 2 H+ [extracellular space] + Mg [cytosol]. magnesium (Mg+2) transport in/out via proton antiport (periplasm), encoded by scaffold00004_76714_75410.
- H2O [cytosol] + ATP [cytosol] + Mg [extracellular space] => Phosphate [cytosol] + H+ [cytosol] + ADP [cytosol] + Mg [cytosol]. Mg2+-importing ATPase (EC 3.6.3.2, 7.2.2.m), encoded by scaffold00004_76714_75410.
- Maltose [extracellular space] + H+ [extracellular space] <=> H+ [cytosol] + Maltose [cytosol]. maltose transport in via proton symport, encoded by scaffold00004_49331_50437.
- ATP [cytosol] + H+ [extracellular space] + AMP [extracellular space] <=> H+ [cytosol] + AMP [cytosol] + ATP [extracellular space]. AMP/ATP transporter, peroxisomal, encoded by scaffold00006_143258_144754.
- H2O [cytosol] + ATP [cytosol] + Pb [cytosol] => Phosphate [cytosol] + H+ [cytosol] + ADP [cytosol] + Pb [extracellular space]. Lead (Pb+2) ABC transporter, encoded by scaffold00018_38495_36309.
- Na+ [extracellular space] + K+ [cytosol] <=> Na+ [cytosol] + K+ [extracellular space]. potassium sodium antiporter, encoded by scaffold00007_122726_121293 or scaffold00007_124104_122770.
- H2O [cytosol] + ATP [cytosol] + D-Arabinose [extracellular space] => Phosphate [cytosol] + H+ [cytosol] + ADP [cytosol] + D-Arabinose [cytosol]. L-arabinose transport via ABC system, encoded by scaffold00028_28281_26803.
- CoA [extracellular space] <=> CoA [cytosol]. CoA transporter, encoded by scaffold00013_16723_15659.
- H2O [cytosol] + ATP [cytosol] + Maltodextrin [extracellular space] => Phosphate [cytosol] + H+ [cytosol] + ADP [cytosol] + Maltodextrin [cytosol]. rxn11140, encoded by scaffold00004_49331_50434.
- H+ [cytosol] + NADH [cytosol] + 2 Na+ [cytosol] + Ubiquinone-8 [cytosol] => NAD [cytosol] + 2 Na+ [extracellular space] + Ubiquinol-8 [cytosol]. NADH-Ubiquinone Oxidoreductase (Na+ translocating), encoded by scaffold00015_24998_23700 or scaffold00027_30889_29597 or scaffold00028_22465_21134 or scaffold00030_34081_32708 or scaffold00037_15685_16815 or scaffold00052_1991_450.
- H+ [cytosol] + Deoxycholate [cytosol] <=> H+ [extracellular space] + Deoxycholate [extracellular space]. Deoxycholate transporter, encoded by scaffold00017_39505_41091.
- H2O [cytosol] + ATP [cytosol] + Folate [extracellular space] => Phosphate [cytosol] + H+ [cytosol] + ADP [cytosol] + Folate [cytosol]. folate ABC transporter, encoded by scaffold00003_29436_28594.
- H2O [cytosol] + ATP [cytosol] + Siroheme [extracellular space] => Phosphate [cytosol] + H+ [cytosol] + ADP [cytosol] + Siroheme [cytosol]. Siroheme transport via ABC system, encoded by scaffold00031_18827_17169.
- H2O [extracellular space] <=> H2O [cytosol]. H2Ot5, no gene assigned.
- NH3 [extracellular space] <=> NH3 [cytosol]. Ammonia transport via diffusion, no gene assigned.
- CO2 [extracellular space] <=> CO2 [cytosol]. CO2 transporter via diffusion, no gene assigned.
- O2 [extracellular space] <=> O2 [cytosol]. O2 transport via diffusion, no gene assigned.
- H+ [extracellular space] + 5-Methylthio-D-ribose [extracellular space] <=> H+ [cytosol] + 5-Methylthio-D-ribose [cytosol]. 5-Methylthio-D-ribose transport in/out via proton symport, no gene assigned.
- H+ [extracellular space] + Acetate [extracellular space] <=> H+ [cytosol] + Acetate [cytosol]. acetate reversible transport via proton symport (EC 2.A.1.13.-), no gene assigned.
- H+ [extracellular space] + Propionate [extracellular space] <=> H+ [cytosol] + Propionate [cytosol]. propionate transp or t in via proton symp or t (EC 2.A.20.-.-), no gene assigned.
- Urea [extracellular space] <=> Urea [cytosol]. Urea transport via facilitate diffusion, no gene assigned.
- (R)-1,2-Propanediol [cytosol] <=> (R)-1,2-Propanediol [extracellular space]. (R)-Propane-1,2-diol transport via diffusion (extracellular to periplasm), no gene assigned.
- 1,2-Propanediol [cytosol] <=> 1,2-Propanediol [extracellular space]. (S)-Propane-1,2-diol transport via diffusion (extracellular to periplasm), no gene assigned.
- Acetaldehyde [cytosol] <=> Acetaldehyde [extracellular space]. acetaldehyde transport via diffusion (extracellular to periplasm), no gene assigned.
- HCN [cytosol] <=> HCN [extracellular space]. Cyanide transport via diffusion (extracellular to periplasm), no gene assigned.
- DMSO [cytosol] <=> DMSO [extracellular space]. Dimethyl sulfoxide transport via diffusion (extracellular to periplasm), no gene assigned.
- Methyl sulfide [cytosol] <=> Methyl sulfide [extracellular space]. Dimethyl sulfide transport via diffusion (extracellular to periplasm), no gene assigned.
- Ethanol [cytosol] <=> Ethanol [extracellular space]. ethanol transport via diffusion (extracellular to periplasm), no gene assigned.
- Formaldehyde [cytosol] <=> Formaldehyde [extracellular space]. formaldehyde transport via diffusion (extracellular to periplasm), no gene assigned.
- D-Glyceraldehyde [cytosol] <=> D-Glyceraldehyde [extracellular space]. Glyceraldehyde transport via diffusion (extracellular to periplasm), no gene assigned.
- H2O2 [cytosol] <=> H2O2 [extracellular space]. hydrogen peroxide transport via diffusion (external), no gene assigned.
- H+ [cytosol] + H2S [cytosol] <=> H+ [extracellular space] + H2S [extracellular space]. h2s transport (periplasm), no gene assigned.
- H2 [cytosol] <=> H2 [extracellular space]. hydrogen transport via diffusion (extracellular to periplasm), no gene assigned.
- indol [cytosol] <=> indol [extracellular space]. Indole transport via diffusion (extracellular to periplasm), no gene assigned.
- Molybdate [cytosol] <=> Molybdate [extracellular space]. molybdate transport via diffusion (extracellular to periplasm), no gene assigned.
- Nitrous oxide [cytosol] <=> Nitrous oxide [extracellular space]. nitrious oxide transport via diffusion (extracellular to periplasm), no gene assigned.
- NO [cytosol] <=> NO [extracellular space]. nitric oxide transport via diffusion (extracellular to periplasm), no gene assigned.
- Propanal [cytosol] <=> Propanal [extracellular space]. propanal transport via diffusion (extracellular to periplasm), no gene assigned.
- (CH3)3NO [cytosol] <=> (CH3)3NO [extracellular space]. Trimethylamine N-oxide transport via diffusion (extracellular to periplasm), no gene assigned.
- Methane [extracellular space] <=> Methane [cytosol]. Methane Transport, no gene assigned.
- H+ [extracellular space] + CO [cytosol] <=> H+ [cytosol] + CO [extracellular space]. CO transporter via diffusion, no gene assigned.
- N2 [extracellular space] <=> N2 [cytosol]. Nitrogen exchange, diffusion, no gene assigned.
- ACTN [cytosol] <=> ACTN [extracellular space]. rxn11319, no gene assigned.
- BDOH [cytosol] <=> BDOH [extracellular space]. (R,R)-butanediol transport, no gene assigned.
- hn [extracellular space] <=> hn [cytosol]. Ex16, no gene assigned.
- n-Butanol [cytosol] <=> n-Butanol [extracellular space]. TrnRxn_cpd03662, no gene assigned.
- Acetone [cytosol] <=> Acetone [extracellular space]. Acetone diffusion, no gene assigned.
- 1,3-Propanediol [cytosol] <=> 1,3-Propanediol [extracellular space]. rxn90023_c0, no gene assigned.
- H2O [cytosol] + ATP [cytosol] + Heme [extracellular space] => Phosphate [cytosol] + H+ [cytosol] + ADP [cytosol] + Heme [cytosol]. Heme transport via ABC system, encoded by scaffold00031_18827_17169.
- H2O [cytosol] + ATP [cytosol] + Heme [cytosol] => Phosphate [cytosol] + H+ [cytosol] + ADP [cytosol] + Heme [extracellular space]. heme-transporting ATPase (EC 3.6.3.41), encoded by scaffold00031_18827_17169.
- H2O [cytosol] + ATP [cytosol] + Zn2+ [extracellular space] => Phosphate [cytosol] + H+ [cytosol] + ADP [cytosol] + Zn2+ [cytosol]. zinc transport via ABC system (EC 3.A.1.15.-, 7.2.2.s), encoded by scaffold00018_38519_36315.
- H2O [cytosol] + ATP [cytosol] + Zn2+ [cytosol] => Phosphate [cytosol] + H+ [cytosol] + ADP [cytosol] + Zn2+ [extracellular space]. Zn2+-exporting ATPase (EC 3.6.3.5, 7.2.2.j), encoded by scaffold00018_38519_36315.
- Zn2+ [cytosol] + 2 H+ [extracellular space] <=> 2 H+ [cytosol] + Zn2+ [extracellular space]. zinc (Zn+2) transport out via proton antiport (periplasm), no gene assigned.
- H2O [cytosol] + ATP [cytosol] + D-Ribose [extracellular space] => Phosphate [cytosol] + H+ [cytosol] + ADP [cytosol] + D-Ribose [cytosol]. monosaccharide-transporting ATPase (EC 3.6.3.17), encoded by scaffold00006_143267_144757 or scaffold00028_28263_26788 or scaffold00028_25603_24809.
- H2O [cytosol] + ATP [cytosol] + D-Ribose [cytosol] => Phosphate [cytosol] + H+ [cytosol] + ADP [cytosol] + D-Ribose [extracellular space]. D-ribose transport out via ABC system (EC 3.A.1.2.-), encoded by scaffold00006_143267_144757 or scaffold00028_28263_26788 or scaffold00028_25603_24809.
- H2O [cytosol] + ATP [cytosol] + Co2+ [extracellular space] => Phosphate [cytosol] + H+ [cytosol] + ADP [cytosol] + Co2+ [cytosol]. Cobalt-ABC transport, encoded by scaffold00018_38519_36315.
- H2O [cytosol] + ATP [cytosol] + Co2+ [cytosol] => Phosphate [cytosol] + H+ [cytosol] + ADP [cytosol] + Co2+ [extracellular space]. Cobalt (Co+2) ABC transporter (periplasm), encoded by scaffold00018_38519_36315.
- Co2+ [cytosol] + 2 H+ [extracellular space] <=> 2 H+ [cytosol] + Co2+ [extracellular space]. cobalt (Co+2) transport out via proton antiport (periplasm), no gene assigned.
- H2O [cytosol] + ATP [cytosol] + L-Cysteine [extracellular space] => Phosphate [cytosol] + H+ [cytosol] + ADP [cytosol] + L-Cysteine [cytosol]. ATP phosphohydrolase (polar-amino-acid-importing) (EC 3.6.3.21), encoded by scaffold00006_56310_57035.
- H2O [cytosol] + ATP [cytosol] + L-Cysteine [cytosol] => Phosphate [cytosol] + H+ [cytosol] + ADP [cytosol] + L-Cysteine [extracellular space]. L-cysteine export via ABC system (cytoplasm to periplasm), encoded by scaffold00006_56310_57035.
- H2O [cytosol] + ATP [cytosol] + Ca2+ [cytosol] => Phosphate [cytosol] + H+ [cytosol] + ADP [cytosol] + Ca2+ [extracellular space]. calcium efflux  via ABC system (EC 3.6.3.-, 3.6.3.8, 7.2.2.h), encoded by scaffold00023_12969_15005.
- H2O [cytosol] + ATP [cytosol] + Ca2+ [extracellular space] => Phosphate [cytosol] + H+ [cytosol] + ADP [cytosol] + Ca2+ [cytosol]. calcium transport via ABC system (EC 3.6.3.-), encoded by scaffold00023_12969_15005.
- H2O [cytosol] + ATP [cytosol] + Cd2+ [cytosol] => Phosphate [cytosol] + H+ [cytosol] + ADP [cytosol] + Cd2+ [extracellular space]. Cadmium-translocating P-type ATPase (EC 3.6.3.3, 3.6.3.46, 3.A.3.-.-), encoded by scaffold00012_49125_51392 or scaffold00018_38057_36312.
- H+ [extracellular space] + Cd2+ [cytosol] <=> H+ [cytosol] + Cd2+ [extracellular space]. cadmium (Cd+2) transport out via proton antiport (periplasm), no gene assigned.
- H2O [cytosol] + ATP [cytosol] + Cd2+ [extracellular space] => Phosphate [cytosol] + H+ [cytosol] + ADP [cytosol] + Cd2+ [cytosol]. cadmium transport in via ABC system, encoded by scaffold00012_49125_51392 or scaffold00018_38057_36312.
- H2O [cytosol] + ATP [cytosol] + Cu2+ [cytosol] => Phosphate [cytosol] + H+ [cytosol] + ADP [cytosol] + Cu2+ [extracellular space]. Copper-transporting ATPase (EC 3.6.3.-, 3.6.3.4, 3.A.3.-.-), encoded by scaffold00012_49107_51362.
- H2O [cytosol] + ATP [cytosol] + Cu2+ [extracellular space] => Phosphate [cytosol] + H+ [cytosol] + ADP [cytosol] + Cu2+ [cytosol]. Copper transport via ABC system, encoded by scaffold00012_49107_51362.